Gemmata obscuriglobus UQM 2246

Carbohydrate-active enzymes of this genome, by CAZy family (locus or protein name [GenBank protein]).
Taxonomy ID: 214688
Lineage: cellular organisms; Bacteria; Pseudomonadati; PVC group; Planctomycetota; Planctomycetia; Gemmatales; Gemmataceae; Gemmata; Gemmata obscuriglobus
Glycoside Hydrolases (GH) in 35 proteins; GlycosylTransferases (GT) in 95 proteins; Polysaccharide Lyases (PL) in 2 proteins; Carbohydrate Esterases (CE) in 7 proteins; Carbohydrate-Binding Modules (CBM) in 16 proteins

GH1
  GOBSN_61320 [VTS05254.1]
GH2
  GOBSN_61350 [VTS05260.1]
  GOBSN_07020 [VTS09269.1]
GH10
  GOBSN_73420 [VTS07685.1]
GH13
  GOBSN_64000 [VTS05793.1]
  GOBSN_74280 [VTS07857.1]
GH15
  GOBSN_17350 [VTS10302.1]
  GOBSN_65240 [VTS06043.1]
GH16
  GOBSN_62170 [VTS05424.1]
GH24
  GOBSN_10460 [VTS09613.1]
GH33
  GOBSN_64140 [VTS05821.1]
  GOBSN_57870 [VTS04563.1]
  GOBSN_41830 [VTS00049.1]
GH37
  GOBSN_13490 [VTS09916.1]
GH77
  GOBSN_71030 [VTS07204.1]
GH133
  GOBSN_57380 [VTS04465.1]
GH140
  GOBSN_32780 [VTS11845.1]
GH165
  GOBSN_74080 (fragment) [VTS07817.1]
GH171
  GOBSN_54540 [VTS03869.1]
GH177
  GOBSN_14410 [VTS10008.1]
  GOBSN_06610 (fragment) [VTS09228.1]
GHnc
  GOBSN_18850 [VTS10452.1]
  GOBSN_65330 [VTS06061.1]
  GOBSN_44440 (fragment) [VTS00835.1]
  GOBSN_44430 (fragment) [VTS00832.1]
GT2
  GOBSN_19850 [VTS10552.1]
  GOBSN_05950 [VTS09162.1]
  GOBSN_15920 (fragment) [VTS10159.1]
  GOBSN_61770 [VTS05344.1]
  GOBSN_50160 [VTS02552.1]
  GOBSN_61850 [VTS05360.1]
  GOBSN_28430 [VTS11410.1]
  GOBSN_63690 [VTS05731.1]
  GOBSN_15960 [VTS10163.1]
  GOBSN_13590 [VTS09926.1]
  GOBSN_52710 [VTS03317.1]
  GOBSN_50270 [VTS02585.1]
  GOBSN_38300 [VTR98986.1]
  GOBSN_05960 [VTS09163.1]
  GOBSN_58830 [VTS04755.1]
  GOBSN_50130 [VTS02543.1]
  GOBSN_58590 [VTS04707.1]
  GOBSN_41450 [VTR99933.1]
  GOBSN_73040 [VTS07609.1]
  GOBSN_27620 [VTS11329.1]
  GOBSN_15990 [VTS10166.1]
  GOBSN_27630 [VTS11330.1]
  GOBSN_55630 [VTS04111.1]
  GOBSN_34820 [VTS12049.1]
  GOBSN_50170 [VTS02555.1]
  GOBSN_33690 [VTS11936.1]
  GOBSN_39620 [VTR99384.1]
  GOBSN_01570 [VTS08496.1]
GT2+GT4
  GOBSN_09190 [VTS09486.1]
GT4
  GOBSN_02020 [VTS08585.1]
  GOBSN_55620 (fragment) [VTS04109.1]
  GOBSN_45190 [VTS01063.1]
  GOBSN_08410 (fragment) [VTS09408.1]
  GOBSN_45210 [VTS01069.1]
  GOBSN_50230 [VTS02573.1]
  GOBSN_64100 [VTS05813.1]
  GOBSN_55650 [VTS04115.1]
  GOBSN_50220 [VTS02570.1]
  GOBSN_55670 [VTS04119.1]
  GOBSN_19780 [VTS10545.1]
  GOBSN_55660 [VTS04117.1]
  GOBSN_61340 (fragment) [VTS05258.1]
  GOBSN_22440 [VTS10811.1]
  GOBSN_12130 [VTS09780.1]
  GOBSN_50190 [VTS02561.1]
  GOBSN_55640 [VTS04113.1]
  GOBSN_21220 [VTS10689.1]
  GOBSN_48970 [VTS02194.1]
  GOBSN_32470 [VTS11814.1]
  GOBSN_55560 [VTS04097.1]
  GOBSN_50250 [VTS02579.1]
  GOBSN_04290 [VTS08996.1]
  GOBSN_14300 [VTS09997.1]
  GOBSN_21190 [VTS10686.1]
  GOBSN_55680 [VTS04121.1]
  GOBSN_55600 [VTS04105.1]
  GOBSN_55540 [VTS04093.1]
  GOBSN_55700 [VTS04125.1]
  GOBSN_50240 [VTS02576.1]
  GOBSN_64110 [VTS05815.1]
  GOBSN_36410 [VTR98414.1]
  GOBSN_50290 [VTS02591.1]
  GOBSN_27650 [VTS11332.1]
  GOBSN_55690 (fragment) [VTS04123.1]
  GOBSN_59420 [VTS04873.1]
  GOBSN_21210 [VTS10688.1]
  GOBSN_48980 [VTS02197.1]
  GOBSN_59470 [VTS04883.1]
GT4+GT2
  GOBSN_61250 [VTS05240.1]
GT4+GT4
  GOBSN_71390 [VTS07277.1]
GT5
  GOBSN_70620 [VTS07122.1]
GT9
  GOBSN_39670 [VTR99399.1]
  GOBSN_04260 [VTS08993.1]
GT19
  GOBSN_08180 [VTS09385.1]
GT20
  GOBSN_66670 [VTS06329.1]
  GOBSN_26040 [VTS11171.1]
GT30
  GOBSN_29950 [VTS11562.1]
GT32
  GOBSN_50150 [VTS02549.1]
GT35
  GOBSN_70040 [VTS07005.1]
GT41
  GOBSN_61230 [VTS05236.1]
  GOBSN_52290 [VTS03191.1]
GT83
  GOBSN_29370 [VTS11504.1]
  GOBSN_68650 [VTS06728.1]
GT84+GH189+GH94
  GOBSN_07180 [VTS09285.1]
GT121
  GOBSN_45220 [VTS01072.1]
GTnc
  GOBSN_56070 [VTS04199.1]
  GOBSN_55270 [VTS04039.1]
  GOBSN_50180 [VTS02558.1]
  GOBSN_12840 [VTS09851.1]
  GOBSN_15940 [VTS10161.1]
  GOBSN_36000 [VTR98291.1]
  GOBSN_15950 [VTS10162.1]
  GOBSN_50200 [VTS02564.1]
PL9
  GOBSN_33390 [VTS11906.1]
PLnc
  GOBSN_45230 [VTS01075.1]
CE4
  GOBSN_61840 (fragment) [VTS05358.1]
CE9
  GOBSN_01380 [VTS08457.1]
CE14
  GOBSN_68890 [VTS06776.1]
CE15
  GOBSN_31660 [VTS11733.1]
CE19
  GOBSN_48480 [VTS02047.1]
CE20
  GOBSN_07040 [VTS09271.1]
CEnc
  GOBSN_43460 [VTS00541.1]
CBM13
  GOBSN_25900 [VTS11157.1]
CBM38
  GOBSN_19760 [VTS10543.1]
CBM38+GH32
  GOBSN_41850 [VTS00055.1]
CBM47
  GOBSN_46130 [VTS01346.1]
CBM48+GH13
  GOBSN_65580 [VTS06111.1]
  GOBSN_01490 [VTS08479.1]
  GOBSN_32590 [VTS11826.1]
  GOBSN_63990 [VTS05791.1]
  GOBSN_13480 [VTS09915.1]
CBM51
  GOBSN_20490 [VTS10616.1]
  GOBSN_67590 [VTS06514.1]
  GOBSN_19470 [VTS10514.1]
CBM85+CBM85+CBM85+CBM85+GH10
  GOBSN_61420 [VTS05274.1]
CBMnc
  GOBSN_24560 [VTS11023.1]
  GOBSN_74030 [VTS07807.1]
CBMnc+GH13
  GOBSN_15100 [VTS10077.1]